Erythritol degradation in Novosphingobium nitrogenifigens DSM 19370

Class: Carbohydrate metabolism. Proteins placed by automatic annotation (unreviewed entries).

Member: L-erythrulose-1-phosphate isomerase (EC 5.3.1.33). Genes: tpiA (Y88_0790, F1Z9L0)
  L-erythrulose 1-phosphate = D-erythrulose 4-phosphate [RHEA:49588]
